One subsystem of Gut microbiome atlas model msp_1743, a genome-scale metabolic model of unclassified Christensenellaceae-Catabacteriaceae (metagenomic species pangenome msp_1743): 11 reactions.
The model file names no subsystems; reactions are grouped by the subsystem or pathway that their identifiers have in BiGG, VMH, KEGG or MetaCyc, so a group may be only a fragment of its pathway.

1. ATP:L-aspartate 4-phosphotransferase, EC 2.7.2.4
   ATP + L-Aspartate + H+ <-> ADP + 4-Phospho-L-aspartate  (cytosol)

2. L-Aspartate-4-semialdehyde:NADP+ oxidoreductase (phosphorylating), EC 1.2.1.11
   NADP + Phosphate + L-Aspartate4-semialdehyde <-> NADPH + 4-Phospho-L-aspartate  (cytosol)

3. L-Cystathionine Lysteine-lyase (deaminating), EC 4.4.1.1
   H2O + Cystathionine <-> NH3 + L-Cysteine + 2-Oxobutyrate  (cytosol)

4. O-Phospho-L-homoserine phospho-lyase (adding water), EC 4.2.3.1, 4.2.99.2
   H2O + O-Phospho-L-homoserine -> Phosphate + H+ + L-Threonine  (cytosol)

5. L-Allothreonine acetaldehyde-lyase, EC 4.1.2.5
   L-Allothreonine -> Glycine + Acetaldehyde  (cytosol)

6. Glycine:2-oxoglutarate aminotransferase, EC 2.6.1.4
   2-Oxoglutarate + Glycine <-> L-Glutamate + Glyoxalate  (cytosol)

7. 3-Phosphoserine:2-oxoglutarate aminotransferase, EC 2.6.1.52
   2-Oxoglutarate + phosphoserine <-> L-Glutamate + 3-Phosphonooxypyruvate  (cytosol)

8. L-2,4-diaminobutyrate:2-oxoglutarate 4-aminotransferase, EC 2.6.1.76
   L-Glutamate + L-Aspartate4-semialdehyde <-> 2-Oxoglutarate + L-2,4-Diaminobutyrate  (cytosol)

9. L-2,4-diaminobutanoate carboxy-lyase, EC 4.1.1.86
   H+ + L-2,4-Diaminobutyrate -> CO2 + 1,3-Propanediamine  (cytosol)

10. 3-Phospho-D-glycerate:NAD+ 2-oxidoreductase, EC 1.1.1.95
   NADH + H+ + 3-Phosphonooxypyruvate -> NAD + 3-Phosphoglycerate  (cytosol)

11. L-Threonine acetaldehyde-lyase, EC 4.1.2.5
   Glycine + Acetaldehyde -> L-Threonine  (cytosol)

Subsystem: Glycine, serine and threonine metabolism